Organism: Lupinus albus
Source: MapMan bin assignment (PLAZA 5.0)

Genes assigned to this bin (3):
- Lalb_Chr03g0033441
- Lalb_Chr05g0212241
- Lalb_Chr09g0321591

MapMan bin: Vesicle trafficking > endocytic trafficking > Retromer-mediated protein recycling > Retromer complex > component VPS35
Identifier: 22.4.2.1.1
Parent bin: Vesicle trafficking > endocytic trafficking > Retromer-mediated protein recycling > Retromer complex
